Pathway: Pyruvate metabolism - Ectopseudomonas oleovorans
KEGG pathway ppse00620
Organism: Ectopseudomonas oleovorans (Prokaryotes > Bacteria > other Gammaproteobacteria > Ectopseudomonas)
Projected from a reference pathway through KEGG orthologs, so not all of it need apply to this organism.
Class: Metabolism > Carbohydrate metabolism

Pyruvate oxidation, pyruvate => acetyl-CoA (module M00307, complete in this genome)
Step 1: Pyruvate + Thiamin diphosphate => 2-(alpha-Hydroxyethyl)thiamine diphosphate. Pyruvate + Thiamin diphosphate <=> 2-(alpha-Hydroxyethyl)thiamine diphosphate + CO2 (R00014, EC 1.2.4.1). Catalysed by pyruvate dehydrogenase E1 component: aceE (BN5_0465).
Step 2: 2-(alpha-Hydroxyethyl)thiamine diphosphate + Enzyme N6-(lipoyl)lysine <=> [Dihydrolipoyllysine-residue acetyltransferase] S-acetyldihydrolipoyllysine + Thiamin diphosphate (R03270, EC 1.2.4.1). Catalysed by pyruvate dehydrogenase E1 component: aceE.
Step 3: [Dihydrolipoyllysine-residue acetyltransferase] S-acetyldihydrolipoyllysine <=> Acetyl-CoA + Enzyme N6-(dihydrolipoyl)lysine. Acetyl-CoA + Enzyme N6-(dihydrolipoyl)lysine <=> CoA + [Dihydrolipoyllysine-residue acetyltransferase] S-acetyldihydrolipoyllysine (R02569, EC 2.3.1.12). Catalysed by pyruvate dehydrogenase E2 component (dihydrolipoyllysine-residue acetyltransferase): aceF (BN5_0464).
- Alternative to steps 1-3: Pyruvate => Acetyl-CoA. Pyruvate + CoA + NAD+ <=> Acetyl-CoA + CO2 + NADH + H+ (R00209, EC 1.2.1.104). Catalysed by pyruvate dehydrogenase E1 component: aceE; dihydrolipoyl dehydrogenase: lpdA (BN5_2175); pyruvate dehydrogenase E2 component (dihydrolipoyllysine-residue acetyltransferase): aceF.
Step 4: Enzyme N6-(dihydrolipoyl)lysine <=> Enzyme N6-(lipoyl)lysine. Enzyme N6-(dihydrolipoyl)lysine + NAD+ <=> Enzyme N6-(lipoyl)lysine + NADH + H+ (R07618, EC 1.8.1.4). Catalysed by dihydrolipoyl dehydrogenase: lpdA.

Phosphate acetyltransferase-acetate kinase pathway, acetyl-CoA => acetate (module M00579, complete in this genome)
Step 1: Acetyl-CoA <=> Acetyl phosphate. Acetyl-CoA + Orthophosphate <=> CoA + Acetyl phosphate (R00230, EC 2.3.1.8). Catalysed by phosphate acetyltransferase: pta3 (BN5_4098); phosphate acetyltransferase: pta1 (BN5_0892).
Step 2: Acetyl phosphate <=> Acetate. ATP + Acetate <=> ADP + Acetyl phosphate (R00315, EC 2.7.2.1). Catalysed by acetate kinase: ackA1 (BN5_0893), ackA3 (BN5_4099).

C4-dicarboxylic acid cycle, NADP - malic enzyme type (module M00172, partly present)
Step 1: Phosphoenolpyruvate => Oxaloacetate. Orthophosphate + Oxaloacetate <=> H2O + Phosphoenolpyruvate + CO2 (R00345, EC 4.1.1.31). Catalysed by phosphoenolpyruvate carboxylase: ppc (BN5_1100).
Step 2: Oxaloacetate <=> (S)-Malate. Reaction R00343. No gene is listed for this step.
Step 3: (S)-Malate <=> Pyruvate + CO2. (S)-Malate + NADP+ <=> Pyruvate + CO2 + NADPH + H+ (R00216, EC 1.1.1.40). Catalysed by malate dehydrogenase (oxaloacetate-decarboxylating)(NADP+): maeB1 (BN5_0425), maeB3 (BN5_1911).
Step 4: Pyruvate <=> Phosphoenolpyruvate. Reaction R00206. No gene is listed for this step.

Further reactions
- Pyruvate <=> Phosphoenolpyruvate. ATP + Pyruvate + H2O <=> AMP + Phosphoenolpyruvate + Orthophosphate (R00199, EC 2.7.9.2). Catalysed by pyruvate, water dikinase: ppsA (BN5_2134).
- Phosphoenolpyruvate => Pyruvate. ATP + Pyruvate <=> ADP + Phosphoenolpyruvate (R00200, EC 2.7.1.40). Catalysed by pyruvate kinase: pykA (BN5_1206).
- Acetate <=> Acetyl adenylate. ATP + Acetate <=> Diphosphate + Acetyl adenylate (R00316, EC 6.2.1.1). Catalysed by acetyl-CoA synthetase: acsA (BN5_1323), acs (BN5_0941).
- Acetyl adenylate <=> Acetyl-CoA. Acetyl adenylate + CoA <=> AMP + Acetyl-CoA (R00236, EC 6.2.1.1). Catalysed by acetyl-CoA synthetase: acsA, acs.
- Acetyl-CoA => Acetoacetyl-CoA. 2 Acetyl-CoA <=> CoA + Acetoacetyl-CoA (R00238, EC 2.3.1.9). Catalysed by acetyl-CoA C-acetyltransferase: atoB1 (BN5_2238), atoB3 (BN5_2262), BN5_0876, phaA3 (BN5_4104), atoB5 (BN5_3309).
- Acetyl-CoA => (S)-Malate. (S)-Malate + CoA <=> Acetyl-CoA + H2O + Glyoxylate (R00472, EC 2.3.3.9). Catalysed by malate synthase: glcB3 (BN5_3925), glcB1 (BN5_0124).
- Pyruvate => Oxaloacetate. ATP + Pyruvate + HCO3- <=> ADP + Orthophosphate + Oxaloacetate (R00344, EC 6.4.1.1). Catalysed by pyruvate carboxylase subunit A: pycA (BN5_4310); pyruvate carboxylase subunit B: oadA (BN5_4309).
- Oxaloacetate => Pyruvate. Oxaloacetate <=> Pyruvate + CO2 (R00217, EC 4.1.1.112). Catalysed by oxaloacetate decarboxylase: BN5_0574.
- Acetyl-CoA => Malonyl-CoA. ATP + Acetyl-CoA + HCO3- <=> ADP + Orthophosphate + Malonyl-CoA (R00742, EC 6.4.1.2). Catalysed by acetyl-CoA carboxylase, biotin carboxylase subunit: accC1 (BN5_0604); acetyl-CoA carboxylase carboxyl transferase subunit alpha: accA (BN5_2818); acetyl-CoA carboxylase carboxyl transferase subunit beta: BN5_2380; acetyl-CoA carboxylase biotin carboxyl carrier protein: accB (BN5_0605); acetyl-CoA/propionyl-CoA/long-chain acyl-CoA carboxylase, biotin carboxylase, biotin carboxyl carrier protein: accC3 (BN5_3751).
- Acetyl-CoA => alpha-Isopropylmalate. alpha-Isopropylmalate + CoA <=> Acetyl-CoA + 3-Methyl-2-oxobutanoic acid + H2O (R01213, EC 2.3.3.13). Catalysed by 2-isopropylmalate synthase: leuA (BN5_1039).
- Pyruvate <=> (R)-Lactate. (R)-Lactate + Quinone <=> Pyruvate + Hydroquinone (R11591, EC 1.1.5.12). Catalysed by D-lactate dehydrogenase (quinone): dld (BN5_0898).
- (R)-Lactate <=> Pyruvate. (R)-Lactate + NAD+ <=> Pyruvate + NADH + H+ (R00704, EC 1.1.1.28). Catalysed by D-lactate dehydrogenase (quinone): dld.
- Oxaloacetate <=> Phosphoenolpyruvate. ATP + Oxaloacetate <=> ADP + Phosphoenolpyruvate + CO2 (R00341, EC 4.1.1.49). Catalysed by phosphoenolpyruvate carboxykinase (ATP): pckA (BN5_0287).
- Phosphoenolpyruvate => Pyruvate. Nucleoside triphosphate + Pyruvate <=> NDP + Phosphoenolpyruvate (R02320, EC 2.7.1.40). Catalysed by pyruvate kinase: pykA.
- (S)-Malate <=> Fumarate. (S)-Malate <=> Fumarate + H2O (R01082, EC 4.2.1.2). Catalysed by fumarate hydratase, class I: fumB (BN5_1202); fumarate hydratase, class II: fumC (BN5_1524).
- (S)-Malate <=> Oxaloacetate. (S)-Malate + FAD <=> Oxaloacetate + FADH2 (R01257, EC 1.1.5.4). Catalysed by malate dehydrogenase (quinone): mqoB (BN5_1358), mqoA (BN5_0860).
- (S)-Lactate => Pyruvate. (S)-Lactate + 2 Ferricytochrome c <=> Pyruvate + 2 Ferrocytochrome c + 2 H+ (R00196, EC 1.1.2.3). Catalysed by L-lactate dehydrogenase (cytochrome): lldD (BN5_0899).
- Ethanol <=> Acetaldehyde. Ethanol + NADP+ <=> Acetaldehyde + NADPH + H+ (R00746, EC 1.1.1.2). Catalysed by alcohol/geraniol dehydrogenase (NADP+): BN5_0783.
- Acetaldehyde <=> Acetyl-CoA. Acetaldehyde + CoA + NAD+ <=> Acetyl-CoA + NADH + H+ (R00228, EC 1.2.1.10). Catalysed by acetaldehyde dehydrogenase: xylQ (BN5_3619).
- Acetaldehyde <=> Acetate. Acetaldehyde + NADP+ + H2O <=> Acetate + NADPH + H+ (R00711, EC 1.2.1.-). Catalysed by aldehyde dehydrogenase: aldA5 (BN5_2341), aldA1 (BN5_1018).
- Ethanol <=> Acetaldehyde. Ethanol + NAD+ <=> Acetaldehyde + NADH + H+ (R00754, EC 1.1.1.1). Catalysed by S-(hydroxymethyl)glutathione dehydrogenase / alcohol dehydrogenase: adhC (BN5_2809); alcohol dehydrogenase, propanol-preferring: adhA (BN5_0066).
- (R)-S-Lactoylglutathione => (R)-Lactate. (R)-S-Lactoylglutathione + H2O <=> Glutathione + (R)-Lactate (R01736, EC 3.1.2.6). Catalysed by hydroxyacylglutathione hydrolase: gloB (BN5_2218), BN5_0886.
- (R)-S-Lactoylglutathione <=> Methylglyoxal. (R)-S-Lactoylglutathione <=> Glutathione + Methylglyoxal (R02530, EC 4.4.1.5). Catalysed by lactoylglutathione lyase: gloA (BN5_4020).
- Ethanol <=> Acetaldehyde. Ethanol + 2 Ferricytochrome c <=> 2 Ferrocytochrome c + Acetaldehyde + 2 H+ (R05198, EC 1.1.2.8). Catalysed by alcohol dehydrogenase (cytochrome c): BN5_2348, BN5_2342.

Modules complete in this genome
- Phosphate acetyltransferase-acetate kinase pathway, acetyl-CoA => acetate (M00579)
- Pyruvate oxidation, pyruvate => acetyl-CoA (M00307)
